# ABC transporters - Rhodopseudomonas boonkerdii
KEGG pathway rbk02010
Organism: Rhodopseudomonas boonkerdii (Prokaryotes > Bacteria > Alphaproteobacteria > Rhodopseudomonas)
Projected from a reference pathway through KEGG orthologs, so not all of it need apply to this organism.
Class: Environmental Information Processing > Membrane transport

The ATP-binding cassette (ABC) transporters form one of the largest known protein families, and are widespread in bacteria, archaea, and eukaryotes. They couple ATP hydrolysis to active transport of a wide variety of substrates such as ions, sugars, lipids, sterols, peptides, proteins, and drugs. The structure of a prokaryotic ABC transporter usually consists of three components; typically two integral membrane proteins each having six transmembrane segments, two peripheral proteins that bind and hydrolyze ATP, and a periplasmic (or lipoprotein) substrate-binding protein. Many of the genes for the three components form operons as in fact observed in many bacterial and archaeal genomes. On the other hand, in a typical eukaryotic ABC transporter, the membrane spanning protein and the ATP-binding protein are fused, forming a multi-domain protein with the membrane-spanning domain (MSD) and the nucleotide-binding domain (NBD).

## Interactions and regulation (reference wiring, genes placed by orthology)
  Key: -> activation, -| inhibition, => induced expression, =| repressed expression, --- binding, -+- dissociation, ..> indirect effect, -/- lost interaction, ... state change.
  Sulfate/Thiosulfate is linked to the complex of E0H22_21140 [cysA] + cysW + cysT + E0H22_21180 [cysP] (relation type not given)
  Orthophosphate is linked to the complex of pstB + pstA + pstC + pstS (relation type not given)
  Nitrate/Nitrite/Cyanate is linked to the complex of E0H22_10055 [nrtC]/E0H22_18755 [nrtC] + ntrB + E0H22_10045 [nrtA]/E0H22_18765 [nrtA] (relation type not given)
  Orthophosphoric monoester is linked to the complex of phnC + phnE + phnD/E0H22_04230 [phnD] (relation type not given)
  Lipopolysaccharide is linked to the complex of E0H22_09220 [wzt] + E0H22_09215 [wzm] (relation type not given)
  Alkanesulfonate is linked to the complex of E0H22_23840 [ssuB] group (E0H22_23840 [ssuB], E0H22_24805 [ssuB], E0H22_08925 [ssuB], E0H22_09035 [ssuB], E0H22_14185 [ssuB], E0H22_22395 [ssuB]) + ssuC group (ssuC, E0H22_23845 [ssuC], E0H22_08930 [ssuC], E0H22_09040 [ssuC], E0H22_14190 [ssuC], E0H22_22390 [ssuC]) + E0H22_23805 [ssuA] group (E0H22_23805 [ssuA], E0H22_23835 [ssuA], E0H22_08920 [ssuA], E0H22_09045 [ssuA], E0H22_10945 [ssuA], E0H22_14155 [ssuA], E0H22_14195 [ssuA], E0H22_16225 [ssuA], E0H22_16240 [ssuA], E0H22_17040 [ssuA], E0H22_17045 [ssuA], E0H22_21945 [ssuA], E0H22_22385 [ssuA]) (relation type not given)
  L-Glutamate/L-Aspartate is linked to the complex of E0H22_05800 [gltL] + E0H22_05790 [gltJ] + E0H22_05795 [gltK] + E0H22_05785 [gltI] (relation type not given)
  Fe3+ is linked to the complex of E0H22_21625 [afuB] + E0H22_10070 [afuA]/E0H22_21620 [afuA] (relation type not given)
  Molybdate is linked to the complex of modC + E0H22_23205 [modB] + E0H22_23200 [modA]/E0H22_18810 [modA] (relation type not given)
  L-Amino acid is linked to the complex of E0H22_13675 [aapP] + E0H22_13670 [aapM] + E0H22_13665 [aapQ] + E0H22_24680 [aapJ]/E0H22_13660 [aapJ] (relation type not given)
  Lipoprotein is linked to the complex of E0H22_12815 [lolD] + E0H22_12810 [lolC_E_F] (relation type not given)
  Putrescine is linked to the complex of E0H22_21650 [potI] + E0H22_21660 [potG] + E0H22_11220 [potF] + E0H22_21655 [potH] (relation type not given)
  Lipopolysaccharide is linked to the complex of lptB + lptG + lptF (relation type not given)
  Heme is linked to the complex of ccmA + ccmB + E0H22_00790 [ccmC] (relation type not given)
  Maltose/Maltodextrin is linked to ugpC/E0H22_17655 [msmX] (relation type not given)
  Betaine/Choline/L-Proline is linked to the complex of E0H22_09030 [opuA] + E0H22_09025 [opuC] (relation type not given)
  Galactose oligosaccharide/Cyclomaltodextrin/Maltodextrin is linked to ugpC/E0H22_17655 [msmX] (relation type not given)
  L-Valine/L-Leucine/L-Isoleucine is linked to the complex of E0H22_23890 [livF] group (E0H22_23890 [livF], E0H22_25240 [livF], E0H22_03240 [livF], E0H22_06275 [livF], E0H22_07550 [livF], E0H22_08290 [livF], E0H22_09310 [livF], E0H22_09345 [livF], E0H22_09410 [livF], E0H22_10295 [livF], E0H22_10980 [livF], E0H22_11665 [livF], E0H22_11940 [livF], E0H22_14030 [livF], E0H22_14570 [livF], E0H22_18030 [livF], E0H22_18960 [livF], E0H22_19340 [livF], E0H22_20060 [livF], E0H22_20085 [livF], E0H22_20260 [livF], E0H22_20585 [livF], E0H22_20645 [livF]) + E0H22_18035 [livG] group (E0H22_18035 [livG], E0H22_20640 [livG], E0H22_25260 [livG], E0H22_03235 [livG], E0H22_06270 [livG], E0H22_07555 [livG], E0H22_08295 [livG], E0H22_09335 [livG], E0H22_09350 [livG], E0H22_09405 [livG], E0H22_10300 [livG], E0H22_10975 [livG], E0H22_11660 [livG], E0H22_11935 [livG], E0H22_14025 [livG], E0H22_14575 [livG], E0H22_18955 [livG], E0H22_19345 [livG], E0H22_20055 [livG], E0H22_20090 [livG], E0H22_20265 [livG], E0H22_20580 [livG], E0H22_23895 [livG]) + livM group (livM, E0H22_23880 [livM], E0H22_25245 [livM], E0H22_03230 [livM], E0H22_06265 [livM], E0H22_07560 [livM], E0H22_08300 [livM], E0H22_09320 [livM], E0H22_09355 [livM], E0H22_09400 [livM], E0H22_11655 [livM], E0H22_11960 [livM], E0H22_14020 [livM], E0H22_14580 [livM], E0H22_18950 [livM], E0H22_19350 [livM], E0H22_20050 [livM], E0H22_20095 [livM], E0H22_20270 [livM], E0H22_20595 [livM]) + E0H22_25250 [livH] group (E0H22_25250 [livH], E0H22_03225 [livH], E0H22_06260 [livH], E0H22_07565 [livH], E0H22_08305 [livH], E0H22_09325 [livH], E0H22_09360 [livH], E0H22_09395 [livH], E0H22_10310 [livH], E0H22_10970 [livH], E0H22_11650 [livH], E0H22_11955 [livH], E0H22_14015 [livH], E0H22_14585 [livH], E0H22_18040 [livH], E0H22_18945 [livH], E0H22_19355 [livH], E0H22_20045 [livH], E0H22_20100 [livH], E0H22_20275 [livH], E0H22_20590 [livH], E0H22_20635 [livH], E0H22_23885 [livH]) + E0H22_23175 [livK] group (E0H22_23175 [livK], E0H22_23900 [livK], E0H22_25080 [livK], E0H22_25235 [livK], E0H22_00870 [livK], E0H22_01130 [livK], E0H22_03220 [livK], E0H22_04615 [livK], E0H22_04850 [livK], E0H22_06255 [livK], E0H22_06350 [livK], E0H22_07570 [livK], E0H22_07630 [livK], E0H22_08005 [livK], E0H22_08310 [livK], E0H22_08355 [livK], E0H22_09020 [livK], E0H22_09315 [livK], E0H22_09365 [livK], E0H22_09390 [livK], E0H22_10210 [livK], E0H22_10290 [livK], E0H22_10425 [livK], E0H22_10965 [livK], E0H22_11645 [livK], E0H22_11945 [livK], E0H22_11950 [livK], E0H22_14010 [livK], E0H22_14540 [livK], E0H22_14590 [livK], E0H22_15040 [livK], E0H22_16835 [livK], E0H22_17475 [livK], E0H22_18045 [livK], E0H22_18080 [livK], E0H22_18940 [livK], E0H22_19195 [livK], E0H22_19300 [livK], E0H22_19360 [livK], E0H22_20040 [livK], E0H22_20110 [livK], E0H22_20280 [livK], E0H22_20600 [livK], E0H22_20605 [livK], E0H22_20610 [livK], E0H22_20615 [livK], E0H22_20620 [livK], E0H22_20650 [livK], E0H22_20655 [livK], E0H22_22505 [livK]) (relation type not given)
  Melibiose/Raffinose/Isomaltotriose is linked to ugpC/E0H22_17655 [msmX] (relation type not given)
  Mannitol/D-Sorbitol is linked to ugpC/E0H22_17655 [msmX] (relation type not given)
  D-Methionine is linked to the complex of E0H22_17035 [metN] + E0H22_17030 [metI] + E0H22_23830 [metQ] group (E0H22_23830 [metQ], E0H22_08945 [metQ], E0H22_17025 [metQ], E0H22_17050 [metQ]) (relation type not given)
  Urea is linked to the complex of urtE/E0H22_22640 [urtE] + urtD/E0H22_22645 [urtD] + urtC/E0H22_22650 [urtC] + urtB/E0H22_22660 [urtB] + urtA/E0H22_22655 [urtA]/E0H22_22670 [urtA] (relation type not given)
  Sucrose/Maltose/alpha,alpha-Trehalose is linked to ugpC/E0H22_17655 [msmX] (relation type not given)
  Glutathione is linked to E0H22_16990 [gsiD] (relation type not given)
  Cellobiose is linked to ugpC/E0H22_17655 [msmX] (relation type not given)
  alpha-1,5-L-Arabinobiose/alpha-1,5-L-Arabinotriose/alpha-1,5-L-Arabinotetraose is linked to ugpC/E0H22_17655 [msmX] (relation type not given)
  Chitobiose is linked to ugpC/E0H22_17655 [msmX] (relation type not given)
  Phospholipid is linked to the complex of E0H22_18580 [mlaF] + E0H22_18585 [mlaE] + E0H22_18575 [mlaD] (relation type not given)
  D-Glucose/D-Mannose is linked to ugpC/E0H22_17655 [msmX] (relation type not given)
  AI-2/D-Ribose/D-Xylose is linked to the complex of E0H22_00040 [rbsA] + E0H22_00045 [rbsC]/E0H22_00050 [rbsC] + E0H22_00055 [rbsB] (relation type not given)
  Biotin is linked to E0H22_15115 [bioY] (relation type not given)
  Biotin is linked to E0H22_15115 [bioY] (relation type not given)
  sn-Glycerol 3-phosphate is linked to the complex of E0H22_01755 [ugpC] + ugpE + ugpA + ugpB (relation type not given)
  Glycerol is linked to the complex of E0H22_22220 [glpS] + E0H22_22205 [glpQ] + E0H22_22210 [glpP] + E0H22_22195 [glpV] + E0H22_22215 [glpT] (relation type not given)

## Genes
  E0H22_21180: sulfate ABC transporter substrate-binding protein [K02048]
  E0H22_21155: sulfate ABC transporter substrate-binding protein [K23163]
  cysT (E0H22_21150): sulfate ABC transporter permease subunit CysT [K02046]
  cysT (E0H22_21185): sulfate ABC transporter permease subunit CysT [K02046]
  cysW (E0H22_21145): sulfate ABC transporter permease subunit CysW [K02047]
  cysW (E0H22_21190): sulfate ABC transporter permease subunit CysW [K02047]
  E0H22_21140: sulfate ABC transporter ATP-binding protein [K02045; EC 7.3.2.3]
  E0H22_10045: nitrate ABC transporter substrate-binding protein [K15576]
  E0H22_18765: nitrate ABC transporter substrate-binding protein [K15576]
  ntrB (E0H22_10050): nitrate ABC transporter, permease protein [K15577]
  ntrB (E0H22_18760): nitrate ABC transporter, permease protein [K15577]
  E0H22_10055: ABC transporter ATP-binding protein [K15578; EC 7.3.2.4]
  E0H22_18755: ABC transporter ATP-binding protein [K15578; EC 7.3.2.4]
  E0H22_23805: sulfonate ABC transporter substrate-binding protein [K15553]
  E0H22_23835: ABC transporter substrate-binding protein [K15553]
  E0H22_08920: aliphatic sulfonate ABC transporter substrate-binding protein [K15553]
  E0H22_09045: transporter substrate-binding domain-containing protein [K15553]
  E0H22_10945: ABC transporter substrate-binding protein [K15553]
  E0H22_14155: ABC transporter substrate-binding protein [K15553]
  E0H22_14195: ABC transporter substrate-binding protein [K15553]
  E0H22_16225: aliphatic sulfonate ABC transporter substrate-binding protein [K15553]
  E0H22_16240: aliphatic sulfonate ABC transporter substrate-binding protein [K15553]
  E0H22_17040: aliphatic sulfonate ABC transporter substrate-binding protein [K15553]
  E0H22_17045: aliphatic sulfonate ABC transporter substrate-binding protein [K15553]
  E0H22_21945: ABC transporter substrate-binding protein [K15553]
  E0H22_22385: aliphatic sulfonate ABC transporter substrate-binding protein [K15553]
  E0H22_23845: ABC transporter permease [K15554]
  ssuC (E0H22_24810): aliphatic sulfonate ABC transporter permease SsuC [K15554]
  E0H22_08930: ABC transporter permease subunit [K15554]
  E0H22_09040: ABC transporter permease [K15554]
  E0H22_14190: ABC transporter permease subunit [K15554]
  E0H22_22390: ABC transporter permease [K15554]
  E0H22_23840: ABC transporter ATP-binding protein [K15555; EC 7.6.2.14]
  E0H22_24805: ATP-binding cassette domain-containing protein [K15555; EC 7.6.2.14]
  E0H22_08925: ABC transporter ATP-binding protein [K15555; EC 7.6.2.14]
  E0H22_09035: ABC transporter ATP-binding protein [K15555; EC 7.6.2.14]
  E0H22_14185: ABC transporter ATP-binding protein [K15555; EC 7.6.2.14]
  E0H22_22395: ABC transporter ATP-binding protein [K15555; EC 7.6.2.14]
  E0H22_23200: molybdate ABC transporter substrate-binding protein [K02020]
  E0H22_18810: ABC transporter substrate-binding protein [K02020]
  E0H22_23205: molybdate ABC transporter permease subunit [K02018]
  modC (E0H22_23210): molybdenum ABC transporter ATP-binding protein [K02017; EC 7.3.2.5]
  E0H22_10070: extracellular solute-binding protein [K02012]
  E0H22_21620: Fe(3+) ABC transporter substrate-binding protein [K02012]
  E0H22_21625: iron ABC transporter permease [K02011]
  E0H22_11220: polyamine ABC transporter substrate-binding protein [K11073]
  E0H22_21650: ABC transporter permease [K11074]
  E0H22_21655: ABC transporter permease subunit [K11075]
  E0H22_21660: ABC transporter ATP-binding protein [K11076; EC 7.6.2.16]
  E0H22_09025: ABC transporter permease subunit [K05845]
  E0H22_09030: ATP-binding cassette domain-containing protein [K05847; EC 7.6.2.9]
  ugpC (E0H22_11330): sn-glycerol-3-phosphate ABC transporter ATP-binding protein UgpC [K10112; EC 7.5.2.-]
  E0H22_17655: ABC transporter ATP-binding protein [K10112; EC 7.5.2.-]
  E0H22_18575: MCE family protein [K02067]
  E0H22_18585: MlaE family lipid ABC transporter permease subunit [K02066]
  E0H22_18580: ABC transporter ATP-binding protein [K02065]
  E0H22_00055: sugar ABC transporter substrate-binding protein [K10439]
  E0H22_00045: ABC transporter permease [K10440]
  E0H22_00050: ABC transporter permease [K10440]
  E0H22_00040: sugar ABC transporter ATP-binding protein [K10441; EC 7.5.2.7]
  E0H22_22195: carbohydrate ABC transporter substrate-binding protein [K17321]
  E0H22_22210: sugar ABC transporter permease [K17322]
  E0H22_22205: carbohydrate ABC transporter permease [K17323]
  E0H22_22220: ABC transporter ATP-binding protein [K17324]
  E0H22_22215: ABC transporter ATP-binding protein [K17325]
  ugpB (E0H22_24650): sn-glycerol-3-phosphate ABC transporter substrate-binding protein UgpB [K05813]
  ugpB (E0H22_01770): sn-glycerol-3-phosphate ABC transporter substrate-binding protein UgpB [K05813]
  ugpA (E0H22_01765): sn-glycerol-3-phosphate ABC transporter permease UgpA [K05814]
  ugpE (E0H22_01760): sn-glycerol-3-phosphate ABC transporter permease UgpE [K05815]
  E0H22_01755: sn-glycerol-3-phosphate import ATP-binding protein UgpC [K05816; EC 7.6.2.10]
  pstS (E0H22_02980): phosphate ABC transporter substrate-binding protein PstS [K02040]
  pstC (E0H22_02985): phosphate ABC transporter permease subunit PstC [K02037]
  pstA (E0H22_02990): phosphate ABC transporter permease PstA [K02038]
  pstB (E0H22_02995): phosphate ABC transporter ATP-binding protein PstB [K02036; EC 7.3.2.1]
  E0H22_04230: phosphate/phosphite/phosphonate ABC transporter substrate-binding protein [K02044]
  phnD (E0H22_07195): phosphonate ABC transporter substrate-binding protein [K02044]
  phnE (E0H22_04225): phosphonate ABC transporter, permease protein PhnE [K02042]
  phnE (E0H22_07200): phosphonate ABC transporter, permease protein PhnE [K02042]
  phnE (E0H22_07205): phosphonate ABC transporter, permease protein PhnE [K02042]
  phnC (E0H22_04220): phosphonate ABC transporter ATP-binding protein [K02041; EC 7.3.2.2]
  phnC (E0H22_07190): phosphonate ABC transporter ATP-binding protein [K02041; EC 7.3.2.2]
  E0H22_05785: amino acid ABC transporter substrate-binding protein [K10001]
  E0H22_05795: ABC transporter permease subunit [K10002]
  E0H22_05790: amino acid ABC transporter permease [K10003]
  E0H22_05800: amino acid ABC transporter ATP-binding protein [K10004; EC 7.4.2.1]
  E0H22_24680: amino acid ABC transporter substrate-binding protein [K09969]
  E0H22_13660: amino acid ABC transporter substrate-binding protein [K09969]
  E0H22_13665: amino acid ABC transporter permease [K09970]
  E0H22_13670: amino acid ABC transporter permease [K09971]
  E0H22_13675: amino acid ABC transporter ATP-binding protein [K09972; EC 7.4.2.1]
  E0H22_23175: ABC transporter substrate-binding protein [K01999]
  E0H22_23900: amino acid ABC transporter substrate-binding protein [K01999]
  E0H22_25080: ABC transporter substrate-binding protein [K01999]
  E0H22_25235: branched-chain amino acid ABC transporter substrate-binding protein [K01999]
  E0H22_00870: branched-chain amino acid ABC transporter substrate-binding protein [K01999]
  E0H22_01130: ABC transporter substrate-binding protein [K01999]
  E0H22_03220: twin-arginine translocation pathway signal protein [K01999]
  E0H22_04615: ABC transporter substrate-binding protein [K01999]
  E0H22_04850: ABC transporter substrate-binding protein [K01999]
  E0H22_06255: ABC transporter substrate-binding protein [K01999]
  E0H22_06350: branched-chain amino acid ABC transporter substrate-binding protein [K01999]
  E0H22_07570: amino acid ABC transporter substrate-binding protein [K01999]
  E0H22_07630: branched-chain amino acid ABC transporter substrate-binding protein [K01999]
  E0H22_08005: ABC transporter substrate-binding protein [K01999]
  E0H22_08310: ABC transporter substrate-binding protein [K01999]
  E0H22_08355: branched-chain amino acid ABC transporter substrate-binding protein [K01999]
  E0H22_09020: branched-chain amino acid ABC transporter substrate-binding protein [K01999]
  E0H22_09315: branched-chain amino acid ABC transporter substrate-binding protein [K01999]
  E0H22_09365: branched-chain amino acid ABC transporter substrate-binding protein [K01999]
  E0H22_09390: ABC transporter substrate-binding protein [K01999]
  E0H22_10210: branched-chain amino acid ABC transporter substrate-binding protein [K01999]
  E0H22_10290: branched-chain amino acid ABC transporter substrate-binding protein [K01999]
  E0H22_10425: ABC transporter substrate-binding protein [K01999]
  E0H22_10965: ABC transporter substrate-binding protein [K01999]
  E0H22_11645: ABC transporter permease [K01999]
  E0H22_11945: ABC transporter substrate-binding protein [K01999]
  E0H22_11950: ABC transporter substrate-binding protein [K01999]
  E0H22_14010: amino acid ABC transporter substrate-binding protein [K01999]
  E0H22_14540: ABC transporter substrate-binding protein [K01999]
  E0H22_14590: ABC transporter substrate-binding protein [K01999]
  E0H22_15040: ABC transporter substrate-binding protein [K01999]
  E0H22_16835: ABC transporter substrate-binding protein [K01999]
  E0H22_17475: ABC transporter substrate-binding protein [K01999]
  E0H22_18045: ABC transporter substrate-binding protein [K01999]
  E0H22_18080: ABC transporter substrate-binding protein [K01999]
  E0H22_18940: ABC transporter substrate-binding protein [K01999]
  E0H22_19195: ABC transporter substrate-binding protein [K01999]
  E0H22_19300: ABC transporter substrate-binding protein [K01999]
  E0H22_19360: ABC transporter substrate-binding protein [K01999]
  E0H22_20040: ABC transporter substrate-binding protein [K01999]
  E0H22_20110: ABC transporter substrate-binding protein [K01999]
  E0H22_20280: amino acid ABC transporter substrate-binding protein [K01999]
  E0H22_20600: branched-chain amino acid ABC transporter substrate-binding protein [K01999]
  E0H22_20605: branched-chain amino acid ABC transporter substrate-binding protein [K01999]
  E0H22_20610: branched-chain amino acid ABC transporter substrate-binding protein [K01999]
  E0H22_20615: branched-chain amino acid ABC transporter substrate-binding protein [K01999]
  E0H22_20620: branched-chain amino acid ABC transporter substrate-binding protein [K01999]
  E0H22_20650: ABC transporter substrate-binding protein [K01999]
  E0H22_20655: ABC transporter substrate-binding protein [K01999]
  E0H22_22505: branched-chain amino acid ABC transporter substrate-binding protein [K01999]
  E0H22_25250: branched-chain amino acid ABC transporter permease [K01997]
  E0H22_03225: branched-chain amino acid ABC transporter permease [K01997]
  E0H22_06260: branched-chain amino acid ABC transporter permease [K01997]
  E0H22_07565: branched-chain amino acid ABC transporter permease [K01997]
  E0H22_08305: branched-chain amino acid ABC transporter permease [K01997]
  E0H22_09325: branched-chain amino acid ABC transporter permease [K01997]
  E0H22_09360: branched-chain amino acid ABC transporter permease [K01997]
  E0H22_09395: branched-chain amino acid ABC transporter permease [K01997]
  E0H22_10310: branched-chain amino acid ABC transporter permease LivH [K01997]
  E0H22_10970: ABC transporter permease [K01997]
  E0H22_11650: branched-chain amino acid ABC transporter permease [K01997]
  E0H22_11955: branched-chain amino acid ABC transporter permease [K01997]
  E0H22_14015: branched-chain amino acid ABC transporter permease [K01997]
  E0H22_14585: branched-chain amino acid ABC transporter permease [K01997]
  E0H22_18040: branched-chain amino acid ABC transporter permease [K01997]
  E0H22_18945: branched-chain amino acid ABC transporter permease [K01997]
  E0H22_19355: branched-chain amino acid ABC transporter permease [K01997]
  E0H22_20045: branched-chain amino acid ABC transporter permease [K01997]
  E0H22_20100: branched-chain amino acid ABC transporter permease [K01997]
  E0H22_20275: branched-chain amino acid ABC transporter permease [K01997]
  E0H22_20590: branched-chain amino acid ABC transporter permease [K01997]
  E0H22_20635: branched-chain amino acid ABC transporter permease [K01997]
  E0H22_23885: branched-chain amino acid ABC transporter permease [K01997]
  E0H22_23880: branched-chain amino acid ABC transporter permease [K01998]
  E0H22_25245: branched-chain amino acid ABC transporter permease [K01998]
  E0H22_03230: branched-chain amino acid ABC transporter permease [K01998]
  E0H22_06265: branched-chain amino acid ABC transporter permease [K01998]
  E0H22_07560: branched-chain amino acid ABC transporter permease [K01998]
  E0H22_08300: branched-chain amino acid ABC transporter permease [K01998]
  E0H22_09320: branched-chain amino acid ABC transporter permease [K01998]
  E0H22_09355: branched-chain amino acid ABC transporter permease [K01998]
  E0H22_09400: branched-chain amino acid ABC transporter permease [K01998]
  livM (E0H22_10305): high-affinity branched-chain amino acid ABC transporter permease LivM [K01998]
  E0H22_11655: branched-chain amino acid ABC transporter permease [K01998]
  E0H22_11960: branched-chain amino acid ABC transporter permease [K01998]
  E0H22_14020: branched-chain amino acid ABC transporter permease [K01998]
  E0H22_14580: branched-chain amino acid ABC transporter permease [K01998]
  E0H22_18035: branched-chain amino acid ABC transporter ATP-binding protein/permease [K01995]
  E0H22_18950: branched-chain amino acid ABC transporter permease [K01998]
  E0H22_19350: branched-chain amino acid ABC transporter permease [K01998]
  E0H22_20050: branched-chain amino acid ABC transporter permease [K01998]
  E0H22_20095: branched-chain amino acid ABC transporter permease [K01998]
  E0H22_20270: branched-chain amino acid ABC transporter permease [K01998]
  E0H22_20595: branched-chain amino acid ABC transporter permease [K01998]
  E0H22_20640: branched-chain amino acid ABC transporter ATP-binding protein/permease [K01995]
  E0H22_25260: ABC transporter ATP-binding protein [K01995]
  E0H22_03235: ABC transporter ATP-binding protein [K01995]
  E0H22_06270: ABC transporter ATP-binding protein [K01995]
  E0H22_07555: ABC transporter ATP-binding protein [K01995]
  E0H22_08295: ABC transporter ATP-binding protein [K01995]
  E0H22_09335: ABC transporter ATP-binding protein [K01995]
  E0H22_09350: ABC transporter ATP-binding protein [K01995]
  E0H22_09405: ABC transporter ATP-binding protein [K01995]
  E0H22_10300: ABC transporter ATP-binding protein [K01995]
  E0H22_10975: ABC transporter ATP-binding protein [K01995]
  E0H22_11660: ABC transporter ATP-binding protein [K01995]
  E0H22_11935: ABC transporter ATP-binding protein [K01995]
  E0H22_14025: ABC transporter ATP-binding protein [K01995]
  E0H22_14575: ABC transporter ATP-binding protein [K01995]
  E0H22_18955: ABC transporter ATP-binding protein [K01995]
  E0H22_19345: ABC transporter ATP-binding protein [K01995]
  E0H22_20055: ABC transporter ATP-binding protein [K01995]
  E0H22_20090: ABC transporter ATP-binding protein [K01995]
  E0H22_20265: ABC transporter ATP-binding protein [K01995]
  E0H22_20580: ABC transporter ATP-binding protein [K01995]
  E0H22_23895: ABC transporter ATP-binding protein [K01995]
  E0H22_23890: ABC transporter ATP-binding protein [K01996]
  E0H22_25240: ABC transporter ATP-binding protein [K01996]
  E0H22_03240: ABC transporter ATP-binding protein [K01996]
  E0H22_06275: ABC transporter ATP-binding protein [K01996]
  E0H22_07550: ABC transporter ATP-binding protein [K01996]
  E0H22_08290: ABC transporter ATP-binding protein [K01996]
  E0H22_09310: ABC transporter ATP-binding protein [K01996]
  E0H22_09345: ABC transporter ATP-binding protein [K01996]
  E0H22_09410: ABC transporter ATP-binding protein [K01996]
  E0H22_10295: ABC transporter ATP-binding protein [K01996]
  E0H22_10980: ABC transporter ATP-binding protein [K01996]
  E0H22_11665: ABC transporter ATP-binding protein [K01996]
  E0H22_11940: ABC transporter ATP-binding protein [K01996]
  E0H22_14030: ABC transporter ATP-binding protein [K01996]
  E0H22_14570: ABC transporter ATP-binding protein [K01996]
  E0H22_18030: ABC transporter ATP-binding protein [K01996]
  E0H22_18960: ABC transporter ATP-binding protein [K01996]
  E0H22_19340: ABC transporter ATP-binding protein [K01996]
  E0H22_20060: ABC transporter ATP-binding protein [K01996]
  E0H22_20085: ABC transporter ATP-binding protein [K01996]
  E0H22_20260: ABC transporter ATP-binding protein [K01996]
  E0H22_20585: ABC transporter ATP-binding protein [K01996]
  E0H22_20645: ABC transporter ATP-binding protein [K01996]
  E0H22_23830: MetQ/NlpA family ABC transporter substrate-binding protein [K02073]
  E0H22_08945: MetQ/NlpA family ABC transporter substrate-binding protein [K02073]
  E0H22_17025: MetQ/NlpA family ABC transporter substrate-binding protein [K02073]
  E0H22_17050: methionine-binding protein [K02073]
  E0H22_17030: ABC transporter permease [K02072]
  E0H22_17035: methionine ABC transporter ATP-binding protein [K02071]
  urtA (E0H22_18695): urea ABC transporter substrate-binding protein [K11959]
  urtA (E0H22_21320): urea ABC transporter substrate-binding protein [K11959]
  E0H22_22655: ABC transporter substrate-binding protein [K11959]
  E0H22_22670: nitrile hydratase [K11959]
  urtB (E0H22_18690): urea ABC transporter permease subunit UrtB [K11960]
  urtB (E0H22_21315): urea ABC transporter permease subunit UrtB [K11960]
  E0H22_22660: branched-chain amino acid ABC transporter permease [K11960]
  urtC (E0H22_18685): urea ABC transporter permease subunit UrtC [K11961]
  urtC (E0H22_21310): urea ABC transporter permease subunit UrtC [K11961]
  E0H22_22650: branched-chain amino acid ABC transporter permease [K11961]
  urtD (E0H22_18680): urea ABC transporter ATP-binding protein UrtD [K11962]
  urtD (E0H22_21305): urea ABC transporter ATP-binding protein UrtD [K11962]
  E0H22_22645: ABC transporter ATP-binding protein [K11962]
  urtE (E0H22_18675): urea ABC transporter ATP-binding subunit UrtE [K11963]
  urtE (E0H22_21300): urea ABC transporter ATP-binding subunit UrtE [K11963]
  E0H22_22640: ABC transporter ATP-binding protein [K11963]
  E0H22_16990: ABC transporter permease [K13891]
  E0H22_21440: ABC transporter substrate-binding protein [K13893]
  E0H22_21445: ABC transporter substrate-binding protein [K13893]
  E0H22_21435: microcin C ABC transporter permease YejB [K13894]
  E0H22_21430: ABC transporter permease [K13895]
  E0H22_21425: ABC transporter ATP-binding protein [K13896]
  E0H22_15115: biotin transporter BioY [K03523]
  E0H22_09215: hypothetical protein [K09690]
  E0H22_09220: ABC transporter ATP-binding protein [K09691; EC 7.5.2.14]
  E0H22_12810: lipoprotein-releasing ABC transporter permease subunit [K09808]
  E0H22_12815: ABC transporter ATP-binding protein [K09810; EC 7.6.2.-]
  ccmD (E0H22_00785): heme exporter protein CcmD [K02196]
  E0H22_00790: heme ABC transporter permease [K02195]
  ccmB (E0H22_00795): heme exporter protein CcmB [K02194]
  ccmA (E0H22_00800): heme ABC exporter ATP-binding protein CcmA [K02193; EC 7.6.2.5]
  lptF (E0H22_12240): LPS export ABC transporter permease LptF [K07091]
  lptG (E0H22_12235): LPS export ABC transporter permease LptG [K11720]
  lptB (E0H22_01715): LPS export ABC transporter ATP-binding protein [K06861; EC 7.5.2.5]
  E0H22_23685: ABC transporter permease [K09811]
  ftsE (E0H22_23690): cell division ATP-binding protein FtsE [K09812]
  E0H22_09450: ABC transporter ATP-binding protein [K11085; EC 7.5.2.6]
  E0H22_11170: ABC transporter ATP-binding protein/permease [K24821]
  E0H22_24785: type I secretion system permease/ATPase [K12536]
  E0H22_06420: ABC transporter ATP-binding protein/permease [K02471]
